Organism: Coprobacter secundus subsp. similis. Proteins placed by automatic annotation (unreviewed entries).

Sub-pathway: L-homoserine from L-aspartate
Step 1 of 3: aspartate kinase (EC 2.7.2.4). Genes: Cop2CBH44_08270 (A0A7G1HVQ3)
  L-aspartate + ATP = 4-phospho-L-aspartate + ADP [RHEA:23776]
Step 1 of 3: aspartate kinase (EC 2.7.2.4); homoserine dehydrogenase (EC 1.1.1.3). Genes: Cop2CBH44_26530 (A0A7G1HXF4)
  L-aspartate + ATP = 4-phospho-L-aspartate + ADP [RHEA:23776]
  L-homoserine + NAD(+) = L-aspartate 4-semialdehyde + NADH + H(+) [RHEA:15757]
  L-homoserine + NADP(+) = L-aspartate 4-semialdehyde + NADPH + H(+) [RHEA:15761]
Step 2 of 3: aspartate-semialdehyde dehydrogenase (EC 1.2.1.11). Genes: asd (Cop2CBH44_21180, A0A7G1HVH5)
  L-aspartate 4-semialdehyde + phosphate + NADP(+) = 4-phospho-L-aspartate + NADPH + H(+) [RHEA:24284]

Sub-pathway: L-methionine from L-homocysteine (MetH route)
Step 1 of 1: methionine synthase (EC 2.1.1.13). Genes: Cop2CBH44_28830 (A0A7G1HY16)
  (6S)-5-methyl-5,6,7,8-tetrahydrofolate + L-homocysteine = (6S)-5,6,7,8-tetrahydrofolate + L-methionine [RHEA:11172]

Sub-pathway: O-acetyl-L-homoserine from L-homoserine
Step 1 of 1: homoserine O-acetyltransferase (EC 2.3.1.31). Genes: metA (Cop2CBH44_32170, A0A7G1I2H0)
  L-homoserine + acetyl-CoA = O-acetyl-L-homoserine + CoA [RHEA:13701]

Pathway: L-methionine biosynthesis via de novo pathway (amino-acid biosynthesis) in Coprobacter secundus subsp. similis.
